AMP biosynthesis via salvage pathway in Mikania micrantha

Class: Purine metabolism. Proteins placed by automatic annotation (unreviewed entries).

Sub-pathway: AMP from adenine
Step 1 of 1: adenine phosphoribosyltransferase (EC 2.4.2.7). Genes: E3N88_44126 (A0A5N6LCX9), E3N88_30425 (A0A5N6MLJ8), E3N88_24800 (A0A5N6N3V3), E3N88_23290 (A0A5N6NE11), E3N88_21307 (A0A5N6NJW2), E3N88_20670 (A0A5N6NK43)
  AMP + diphosphate = 5-phospho-alpha-D-ribose 1-diphosphate + adenine [RHEA:16609]

Sub-pathway: AMP from adenosine
Step 1 of 1: adenosine kinase (EC 2.7.1.20). Genes: E3N88_45515 (A0A5N6L8X3), E3N88_45513 (A0A5N6L8Y4), E3N88_13415 (A0A5N6PB68), E3N88_03146 (A0A5N6Q8J1)
  adenosine + ATP = AMP + ADP + H(+) [RHEA:20824]
